Organism: Vreelandella rituensis. Proteins placed by automatic annotation (unreviewed entries).

Member: aconitate hydratase (EC 4.2.1.3); 2-methylcitrate dehydratase (EC 4.2.1.79). Genes: DU506_21080 (A0A368TLT3)
  citrate = D-threo-isocitrate [RHEA:10336]
  (2S,3S)-2-methylcitrate = 2-methyl-cis-aconitate + H2O [RHEA:17725]
Member: aconitate hydratase (EC 4.2.1.3); 2-methylisocitrate dehydratase (EC 4.2.1.99). Genes: acnB (DU506_13840, A0A368TW30)
  citrate = D-threo-isocitrate [RHEA:10336]
  (2S,3R)-3-hydroxybutane-1,2,3-tricarboxylate = 2-methyl-cis-aconitate + H2O [RHEA:17941]
Member: methylisocitrate lyase (EC 4.1.3.30). Genes: prpB (DU506_16580, A0A368TTB3)
  (2S,3R)-3-hydroxybutane-1,2,3-tricarboxylate = pyruvate + succinate [RHEA:16809]

Pathway: propanoate degradation (organic acid metabolism) in Vreelandella rituensis.
